Organism: Promicromonospora citrea. Proteins placed by automatic annotation (unreviewed entries).

Sub-pathway: (S)-lactate from pyruvate
Step 1 of 1: L-lactate dehydrogenase (EC 1.1.1.27). Genes: ldh (GCM10010102_16360, A0A8H9GFU6)
  (S)-lactate + NAD(+) = pyruvate + NADH + H(+) [RHEA:23444]

Pathway: pyruvate fermentation to lactate (fermentation) in Promicromonospora citrea.
